Pentose and glucuronate interconversions - Natrinema sp. J7-2
KEGG pathway nat00040
Organism: Natrinema sp. J7-2 (Prokaryotes > Archaea > Methanobacteriota > Natrinema)
Genes are placed on KEGG's reference pathway by orthology. The organism may not use every step.
Only part of this genome's gene assignments is listed here.
Class: Metabolism > Carbohydrate metabolism

## Reactions
  UDP-glucose <=> UDP-glucuronate. UDP-glucose + H2O + 2 NAD+ <=> UDP-glucuronate + 2 NADH + 2 H+ (R00286, EC 1.1.1.22). Catalysed by UDPglucose 6-dehydrogenase: NJ7G_1732.
  2,5-Dioxopentanoate => 2-Oxoglutarate. 2,5-Dioxopentanoate + NADP+ + H2O <=> 2-Oxoglutarate + NADPH + H+ (R00264, EC 1.2.1.26). Catalysed by 2,5-dioxopentanoate dehydrogenase: NJ7G_1012.
  D-Xylose => D-Xylono-1,4-lactone. D-Xylose + NADP+ <=> D-Xylono-1,4-lactone + NADPH + H+ (R12643, EC 1.1.1.424). Catalysed by D-xylose 1-dehydrogenase (NADP+, D-xylono-1,4-lactone-forming): NJ7G_0683.
  4-Deoxy-L-threo-hex-4-enopyranuronate <=> 5-Dehydro-4-deoxy-D-glucuronate (R13196, EC 4.2.99.25). Catalysed by unsaturated pyranuronate lyase: NJ7G_2240.
